Gut microbiome atlas model msp_0997: Drug metabolism - cytochrome P450
Organism: unclassified Prevotella (metagenomic species pangenome msp_0997)
3 reactions.
The model file names no subsystems; reactions are grouped by the subsystem or pathway that their identifiers have in BiGG, VMH, KEGG or MetaCyc, so a group may be only a fragment of its pathway.

reaction | equation | compartment | EC | gene rule | PMID
rxn11789 | UDPglucuronate + Codeine <-> UDP + Codeine-6-glucuronide | cytosol | 2.4.1.17 | - | -
rxn11790 | UDPglucuronate + Morphine <-> UDP + Morphine-3-glucuronide | cytosol | 2.4.1.17 | - | -
rxn11791 | UDPglucuronate + Morphine <-> UDP + Morphine-6-glucuronide | cytosol | 2.4.1.17 | - | -